Organism: Camptotheca acuminata
Source: CacuminataCyc enzyme list, placed on PMN pathways by enzyme name (computationally predicted pathway/genome database)

Reactions in order:
1. NAD+ + NADPH <=> NADH + NADP+ (EC 1.6.1.2, 1.6.1.1, 1.6.1.3)
   no enzyme is linked to this step in the database
   follows step 3
2. NAD+ + ATP => H+ + NADP+ + ADP (EC 2.7.1, 2.7.1.23)
   enzyme: NAD kinase, encoded by CACGENE10815, CACGENE18557, CACGENE24105, CACGENE24107, CACGENE04813, CACGENE25201
   follows step 3
3. NADP+ + H2O => NAD+ + phosphate (EC 3.1.3.108; location: periplasm (sensu Gram-negative Bacteria), cytosol)
   no enzyme is linked to this step in the database
   follows step 1
4. 4 H+ [out] + NAD+ [in] + a ubiquinol <=> 5 H+ [in] + NADH [in] + a ubiquinone (EC 7.1.1.2; location: inner membrane (sensu Gram-negative Bacteria))
   enzyme: NADH:ubiquinone oxidoreductase, encoded by CACGENE25518, CACGENE08532, CACGENE13721, CACGENE14050, CACGENE15191, CACGENE00389, CACGENE01711, CACGENE01727, CACGENE04407, CACGENE05359, CACGENE25068
   enzyme: NADH:ubiquinone oxidoreductase (H+-transporting), encoded by CACGENE07576, CACGENE26033, CACGENE08292, CACGENE26111, CACGENE26298, CACGENE08991, CACGENE09457, CACGENE26666, CACGENE10373, CACGENE27076, CACGENE11066, CACGENE12021, CACGENE13393, CACGENE14401, CACGENE14846, CACGENE15731, CACGENE16112, CACGENE17039, CACGENE00281, CACGENE00371, CACGENE19066, CACGENE01341, CACGENE02197, CACGENE21389, CACGENE21619, CACGENE02441, CACGENE22075, CACGENE02754, CACGENE22537, CACGENE03378, CACGENE03752, CACGENE03829, CACGENE23866, CACGENE24071, CACGENE05085, CACGENE24626, CACGENE24781, CACGENE06031
5. NADH + ATP => H+ + NADPH + ADP (EC 2.7.1, 2.7.1.86)
   no enzyme is linked to this step in the database
   follows step 6
6. NADPH + H2O => NADH + phosphate (EC 3.1.3)
   no enzyme is linked to this step in the database
   follows step 4

Genes (55): CACGENE10815, CACGENE18557, CACGENE24105, CACGENE24107, CACGENE04813, CACGENE25201, CACGENE25518, CACGENE07576, CACGENE26033, CACGENE08292, CACGENE26111, CACGENE08532, CACGENE26298, CACGENE08991, CACGENE09457, CACGENE26666, CACGENE10373, CACGENE27076, CACGENE11066, CACGENE12021, CACGENE13393, CACGENE13721, CACGENE14050, CACGENE14401, CACGENE14846, CACGENE15191, CACGENE15731, CACGENE16112, CACGENE17039, CACGENE00281, CACGENE00371, CACGENE00389, CACGENE19066, CACGENE01341, CACGENE01711, CACGENE01727, CACGENE02197, CACGENE21389, CACGENE21619, CACGENE02441, CACGENE22075, CACGENE02754, CACGENE22537, CACGENE03378, CACGENE03752, CACGENE03829, CACGENE23866, CACGENE04407, CACGENE24071, CACGENE05085, CACGENE05359, CACGENE24626, CACGENE24781, CACGENE06031, CACGENE25068

Pathway name: NAD/NADH phosphorylation and dephosphorylation

Identifier: PWY-5083
Pathway class: NAD Metabolism
Linked pathways: NAD+ -> NAD de novo biosynthesis I (from aspartate)
Evidence in the reference record: computational

Summary (from the reference record of this pathway):
General Background The pyridine nucleotides coenzymes NAD and NADP are omnipresent in all living organisms and are involved in a vast amount of reactions with an enormous variety of corresponding enzymes (>17% of all classified enzymes). The majority of these enzymes exhibit absolute stereospecificity, and use the coenzymes as acceptors for a hydride ion (H-) or an equivalent thereof originating from the reaction substrate. In most cases there is a specific interaction between the enzyme and the coenzyme, causing a change in the coenzyme stereochemistry. Based on this fact the pyridine nucleotide coenzymes are sometimes referred to as "cosubstrates" [PMID 3157549]. The dynamics and regulative aspects of both phosphorylation and desphosphorylation of NAD and NADH are not well understood. Whereas the importance of e.g. NAD(H) and NADP(H) is obvious through their close involvement in energy metabolism and reductive biosynthesis, their interconversion and the role of some of the participating enzymes requires further research. About This Pathway NAD kinases are found in all organisms indicating a crucial role for this enzyme. The enzymes have been discussed in the context of maintaining a physiological balance of reactive oxygen species (ROS) generated in mitochondria [PMID 15247403], where significant changes in the NADP+/NAD+ ratio arte observed upon oxidative stress [PMID 11337409]. On the other side a novel NADH kinase has been identified in Arabidopsis which is not associated with mitochondria and related metabolic processes. This NADH kinase has been discussed in connection with an increased metabolic flexibility of nicotinamide metabolism by uncoupling NADP+ synthesis from the redox status of the corresponding pool. However, further research is required to precisely describe its physiological role in the cell [PMID 15347288]. The interconversion of NAD+ to NAD(H) can be performed by two enzymes that are included in this pathway, the NAD(P) transhydrogenase (E.C. 1.6.1.1) where another pyridine nucleotide redox carrier is the acceptor of the hydride ion [PMID 10548498], and the NADH-ubiquinone oxidoreductase (E.C. 1.6.5.3), (also referred to as complex I), which couples oxidation of NAD(H) to the reduction of ubiquinone (and vice versa) [PMID 12837548]. The hydrolysis of NADP and NADPH in plants is carried out by corresponding phosphatases in dependence on the plant developmental stages and metabolic requirements. The NADP phosphatase activity correlates with the dormancy state of Avena sativa caryopses being involved in the maintenance of steady ratios of NADP and NADPH during seed imbibition, in spite of likewise increased NAD kinase activities [PMID 10944152]. While all of the processes and reactions mentioned so far are universal, the last two enzymes in this pathway have been described only in certain eukaryotic organisms. NADH kinase has been described only in green plants and several yeast species [PMID 15347288, 642063, 642066], and NADPH phosphatase was described only in Zea mays [PMID 16658848].
